Aromatic Compounds Degradation, B Ketoadipate pathway in Spirulina subsalsa PCC 9445
Subsystem of EMBL GEMs Spirulina subsalsa PCC 9445, a genome-scale metabolic model of Spirulina subsalsa PCC 9445. It holds 4 reactions and 1 gene.
The model file names no subsystems; reactions are grouped by the subsystem or pathway that their identifiers have in BiGG, VMH, KEGG or MetaCyc, so a group may be only a fragment of its pathway.

1. Dehydroshikimate dehydratase, EC 4.2.1.118
   3-Dehydroshikimate → H2O + 3,4-Dihydroxybenzoate  (cytosol)

2. Protocatechuate 3 4 dioxygenase, EC 1.13.11.3
   O2 + 3,4-Dihydroxybenzoate → 2 H+ + Cis,cis-Butadiene-1,2,4-tricarboxylate  (cytosol)

3. MUCCY kt, EC 5.5.1.2
   H+ + Cis,cis-Butadiene-1,2,4-tricarboxylate → 4-Carboxymuconolactone  (cytosol)

4. 3-oxoadipate enol-lactone hydrolase, EC 3.1.1.24
   H2O + 5-Oxo-4,5-dihydrofuran-2-acetate → H+ + 3-Oxoadipate  (cytosol)
   Genes: WP_017304702.1